A KEGG organism pathway
Organism: Metallosphaera cuprina (Prokaryotes > Archaea > Thermoproteota > Metallosphaera)
The steps and any description are KEGG's general ones. This genome's genes are matched to them by orthology.

## Reactions
* Propenoyl-CoA <=> 3-Hydroxypropionyl-CoA. 3-Hydroxypropionyl-CoA <=> Propenoyl-CoA + H2O (R03045, EC 4.2.1.17). Catalysed by enoyl-CoA hydratase: Mcup_1693.
* beta-Alanine <=> 3-Oxopropanoate. beta-Alanine + 2-Oxoglutarate <=> 3-Oxopropanoate + L-Glutamate (R00908, EC 2.6.1.19). Catalysed by 4-aminobutyrate aminotransferase: Mcup_1793.
* beta-Alanine => D-4'-Phosphopantothenate. ATP + (R)-4-Phosphopantoate + beta-Alanine <=> AMP + Diphosphate + D-4'-Phosphopantothenate (R09379, EC 6.3.2.36). Catalysed by 4-phosphopantoate---beta-alanine ligase: Mcup_1489.

The pathway described above: beta-Alanine metabolism - Metallosphaera cuprina
KEGG pathway mcn00410
Class: Metabolism > Metabolism of other amino acids
